# Ubiquinone and other terpenoid-quinone biosynthesis - Limimaricola variabilis
KEGG pathway lvr00130
Organism: Limimaricola variabilis (Prokaryotes > Bacteria > Alphaproteobacteria > Limimaricola)
Genes are placed on KEGG's reference pathway by orthology. The organism may not use every step.
Class: Metabolism > Metabolism of cofactors and vitamins

[Ubiquinone biosynthesis, prokaryotes, chorismate (+ polyprenyl-PP) => ubiquinol (module M00117, partly present)]
Step 1: Chorismate <=> 4-Hydroxybenzoate. Reaction R01302. No gene is listed for this step.
Step 2: 4-Hydroxybenzoate + all-trans-Polyprenyl diphosphate => 4-Hydroxy-3-polyprenylbenzoate. all-trans-Polyprenyl diphosphate + 4-Hydroxybenzoate <=> 4-Hydroxy-3-polyprenylbenzoate + Diphosphate (R05000, EC 2.5.1.39). Catalysed by 4-hydroxybenzoate polyprenyltransferase: ubiA (T8T21_13130).
Step 3: 4-Hydroxy-3-polyprenylbenzoate => 2-Polyprenylphenol. Reaction R04985. No gene is listed for this step.
Step 4: 2-Polyprenylphenol => 2-Polyprenyl-6-hydroxyphenol. Reaction R08768. No gene is listed for this step.
Step 5: 2-Polyprenyl-6-hydroxyphenol => 2-Polyprenyl-6-methoxyphenol. 2-Polyprenyl-6-hydroxyphenol + S-Adenosyl-L-methionine <=> 2-Polyprenyl-6-methoxyphenol + S-Adenosyl-L-homocysteine (R08769, EC 2.1.1.222). Catalysed by 2-polyprenyl-6-hydroxyphenyl methylase / 3-demethylubiquinone-9 3-methyltransferase: ubiG (T8T21_10985).
Step 6: 2-Polyprenyl-6-methoxyphenol => 2-Methoxy-6-all-trans-polyprenyl-1,4-benzoquinol. 2-Polyprenyl-6-methoxyphenol + Oxygen <=> 2-Methoxy-6-all-trans-polyprenyl-1,4-benzoquinol + H2O (R12658, EC 1.14.13.-). Catalysed by 2-octaprenyl-6-methoxyphenol hydroxylase: T8T21_07435, T8T21_12150.
Step 7: 2-Methoxy-6-all-trans-polyprenyl-1,4-benzoquinol => 5-Methoxy-2-methyl-3-(all-trans-polyprenyl)benzene-1,4-diol. S-Adenosyl-L-methionine + 2-Methoxy-6-all-trans-polyprenyl-1,4-benzoquinol <=> S-Adenosyl-L-homocysteine + 5-Methoxy-2-methyl-3-(all-trans-polyprenyl)benzene-1,4-diol (R09737, EC 2.1.1.201). Catalysed by demethylmenaquinone methyltransferase / 2-methoxy-6-polyprenyl-1,4-benzoquinol methylase: ubiE (T8T21_11185).
Step 8: 5-Methoxy-2-methyl-3-(all-trans-polyprenyl)benzene-1,4-diol => 3-Demethylubiquinol. Reaction R12067. No gene is listed for this step.
Step 9: 3-Demethylubiquinol => Ubiquinol. S-Adenosyl-L-methionine + 3-Demethylubiquinol <=> S-Adenosyl-L-homocysteine + Ubiquinol (R12657, EC 2.1.1.64). Catalysed by 2-polyprenyl-6-hydroxyphenyl methylase / 3-demethylubiquinone-9 3-methyltransferase: ubiG.

[Further reactions]
Demethylmenaquinol => Menaquinol. Demethylmenaquinol + S-Adenosyl-L-methionine <=> Menaquinol + S-Adenosyl-L-homocysteine (R09736, EC 2.1.1.163). Catalysed by demethylmenaquinone methyltransferase / 2-methoxy-6-polyprenyl-1,4-benzoquinol methylase: ubiE.
Phylloquinone => Phylloquinol. Phylloquinone + NADH + H+ <=> Phylloquinol + NAD+ (R03816, EC 1.6.5.2). Catalysed by NAD(P)H dehydrogenase (quinone): T8T21_14140, T8T21_19710, wrbA (T8T21_20235).
Menaquinone => Menaquinol. Menaquinone + H+ + NADH <=> Menaquinol + NAD+ (R02964, EC 1.6.5.2). Catalysed by NAD(P)H dehydrogenase (quinone): T8T21_14140, T8T21_19710, wrbA.
3-(4-Hydroxyphenyl)pyruvate => Homogentisate. 3-(4-Hydroxyphenyl)pyruvate + Oxygen <=> Homogentisate + CO2 (R02521, EC 1.13.11.27). Catalysed by 4-hydroxyphenylpyruvate dioxygenase: hppD (T8T21_16400).
4-Hydroxybenzoyl-CoA => 4-Hydroxybenzoate. 4-Hydroxybenzoyl-CoA + H2O <=> 4-Hydroxybenzoate + CoA (R01301, EC 3.1.2.23). Catalysed by 4-hydroxybenzoyl-CoA thioesterase: T8T21_01635.
2-Polyprenyl-6-methoxyphenol + Oxygen <=> 2-Polyprenyl-6-methoxy-1,4-benzoquinone + H2O (R08773, EC 1.14.13.-). Catalysed by 2-octaprenyl-6-methoxyphenol hydroxylase: T8T21_07435, T8T21_12150.
2-Polyprenyl-6-methoxy-1,4-benzoquinone + S-Adenosyl-L-methionine <=> 2-Polyprenyl-3-methyl-6-methoxy-1,4-benzoquinone + S-Adenosyl-L-homocysteine (R08774). Catalysed by demethylmenaquinone methyltransferase / 2-methoxy-6-polyprenyl-1,4-benzoquinol methylase: ubiE.
